EMBL GEMs Sphingomonas mali NBRC 15500: Valine, leucine, and isoleucine metabolism
Organism: Sphingomonas mali NBRC 15500
20 reactions and 20 genes.
The model file names no subsystems; reactions are grouped by the subsystem or pathway that their identifiers have in BiGG, VMH, KEGG or MetaCyc, so a group may be only a fragment of its pathway.

1. 3-hydroxyisobutyryl-CoA hydrolase, EC 3.1.2.4
   H2O + (S)-3-Hydroxyisobutyryl-CoA => CoA + H+ + 3-Hydroxy-2-methylpropanoate  (cytosol)
   Genes: WP_066821379.1

2. 3-hydroxyisobutyrate dehydrogenase, EC 1.1.1.35
   NAD+ + 3-Hydroxy-2-methylpropanoate => H+ + NADH + (S)-Methylmalonate semialdehyde  (cytosol)
   Genes: WP_066827197.1

3. Acetolactate synthase, EC 2.2.1.6
   H+ + 2 Pyruvate => (S)-2-Acetolactate + CO2  (cytosol)
   Genes: (WP_066821773.1 and WP_066822008.1) or (WP_066821773.1 and WP_066822938.1)

4. Ketol-acid reductoisomerase (2,3-dihydroxy-3-methylbutanoate), EC 1.1.1.86
   (R)-2,3-Dihydroxy-3-methylbutanoate + NADP+ <=> (S)-2-Acetolactate + H+ + NADPH  (cytosol)
   Genes: WP_066821785.1

5. Acyl CoA dehydrogenase  isobutyryl CoA, EC 1.3.99.2
   O2 + 2 Isobutyryl-CoA => 2 H2O + 2 2-Methylprop-2-enoyl-CoA  (cytosol)
   Genes: WP_066817808.1 or WP_066823260.1

6. Dihydroxy-acid dehydratase (2,3-dihydroxy-3-methylbutanoate), EC 4.2.1.9
   (R)-2,3-Dihydroxy-3-methylbutanoate => 3-Methyl-2-oxobutanoate + H2O  (cytosol)
   Genes: WP_066816080.1 or WP_066819688.1 or WP_066825868.1

7. 2-isopropylmalate synthase, EC 2.3.3.13
   3-Methyl-2-oxobutanoate + Acetyl-CoA + H2O => 3-Carboxy-3-hydroxy-4-methylpentanoate + CoA + H+  (cytosol)
   Genes: WP_066821791.1

8. 2-isopropylmalate hydratase, EC 4.2.1.33
   2-Isopropylmaleate + H2O <=> 3-Carboxy-3-hydroxy-4-methylpentanoate  (cytosol)
   Genes: WP_066817423.1 or (WP_066817421.1 and WP_066817423.1)

9. Valine dehydrogenase, EC 1.4.1.23, 1.4.1.9
   H2O + NAD+ + L-Valine <=> 3-Methyl-2-oxobutanoate + H+ + NADH + Ammonium  (cytosol)
   Genes: WP_066817098.1

10. Valine transaminase, EC 2.6.1.6
   2-Oxoglutarate + L-Valine <=> 3-Methyl-2-oxobutanoate + L-Glutamate  (cytosol)
   Genes: WP_066826536.1

11. Isoleucine transaminase, EC 2.6.1.42
   2-Oxoglutarate + L-Isoleucine <=> (S)-3-Methyl-2-oxopentanoate + L-Glutamate  (cytosol)
   Genes: WP_066826536.1

12. Leucine transaminase, EC 2.6.1.67
   2-Oxoglutarate + L-Leucine <=> 4-Methyl-2-oxopentanoate + L-Glutamate  (cytosol)
   Genes: WP_066826536.1

13. L leucine dehydrogenase, EC 1.4.1.9
   H2O + L-Leucine + NAD+ <=> 4-Methyl-2-oxopentanoate + H+ + NADH + Ammonium  (cytosol)
   Genes: WP_066817098.1

14. 3-isopropylmalate dehydrogenase, EC 1.1.1.85
   3-Carboxy-2-hydroxy-4-methylpentanoate + NAD+ => 3-Carboxy-4-methyl-2-oxopentanoate + H+ + NADH  (cytosol)
   Genes: WP_066826005.1

15. 2-Oxo-4-methyl-3-carboxypentanoate decarboxylation, EC 1.1.1.85
   3-Carboxy-4-methyl-2-oxopentanoate + H+ => 4-Methyl-2-oxopentanoate + CO2  (cytosol)
   Genes: none (spontaneous)

16. 3-isopropylmalate dehydratase, EC 4.2.1.33
   3-Carboxy-2-hydroxy-4-methylpentanoate <=> 2-Isopropylmaleate + H2O  (cytosol)
   Genes: WP_066817423.1 or (WP_066817421.1 and WP_066817423.1)

17. L-threonine deaminase, EC 4.3.1.19
   L-Threonine => 2-Oxobutanoate + Ammonium  (cytosol)
   Genes: WP_066817297.1 or WP_066820577.1 or WP_066827258.1

18. 2-aceto-2-hydroxybutanoate synthase, EC 2.2.1.6
   2-Oxobutanoate + H+ + Pyruvate => (S)-2-Aceto-2-hydroxybutanoate + CO2  (cytosol)
   Genes: (WP_066821773.1 and WP_066822008.1) or (WP_066821773.1 and WP_066822938.1)

19. Ketol-acid reductoisomerase (2-Acetolactate), EC 1.1.1.86
   (S)-2-Aceto-2-hydroxybutanoate + H+ + NADPH <=> (R)-2,3-Dihydroxy-3-methylpentanoate + NADP+  (cytosol)
   Genes: WP_066821785.1

20. Dihydroxy-acid dehydratase (2,3-dihydroxy-3-methylpentanoate), EC 4.2.1.9
   (R)-2,3-Dihydroxy-3-methylpentanoate => (S)-3-Methyl-2-oxopentanoate + H2O  (cytosol)
   Genes: WP_066816080.1 or WP_066819688.1 or WP_066825868.1

Genes: WP_066821379.1, WP_066821773.1, WP_066822008.1, WP_066822938.1, WP_066817808.1, WP_066823260.1, WP_066816080.1, WP_066819688.1, WP_066825868.1, WP_066827197.1, WP_066826536.1, WP_066826005.1, WP_066817423.1, WP_066817421.1, WP_066821791.1, WP_066821785.1, WP_066817098.1, WP_066817297.1, WP_066820577.1, WP_066827258.1